A KEGG organism pathway
Organism: Halanaerobium praevalens (Prokaryotes > Bacteria > Clostridia > Halanaerobium)
The steps and any description are KEGG's general ones. This genome's genes are matched to them by orthology.

Genes
- Hprae_1970: Glycosyl transferase, family 4, conserved region [K02851; EC 2.7.8.33, 2.7.8.35]
- Hprae_2081: serine O-acetyltransferase [K00640; EC 2.3.1.30]

This pathway is Exopolysaccharide biosynthesis - Halanaerobium praevalens.
KEGG pathway hpk00543
Class: Metabolism > Glycan biosynthesis and metabolism
